L-phenylalanine biosynthesis in Streptomyces montanus

Class: Amino-acid biosynthesis. Proteins placed by automatic annotation (unreviewed entries).

Sub-pathway: phenylpyruvate from prephenate
Step 1 of 1: prephenate dehydratase (EC 4.2.1.51). Genes: pheA (FE633_36100, A0A5R9FG28), pheA (FE633_04925, A0A5R9FZA5)
  prephenate + H(+) = 3-phenylpyruvate + CO2 + H2O [RHEA:21648]
